Organism: Homo sapiens

Components:
1. COASY (Bifunctional coenzyme A synthase, UniProt Q13057)
2. CNTROB (Centrobin, UniProt Q8N137)
3. KCTD14 (BTB/POZ domain-containing protein KCTD14, UniProt Q9BQ13)

hu.MAP: huMAP3_13430.1
Evidence: machine learning method evidence used in automatic assertion (ECO:0008004)

Complex: Predicted complex CNTROB-COASY-KCTD14
Complex Portal accession: CPX-23488